Pathway: Glycosaminoglycan biosynthesis - chondroitin sulfate / dermatan sulfate - Caretta caretta (Loggerhead turtle)
KEGG pathway ccay00532
Organism: Caretta caretta (Loggerhead turtle) (Eukaryotes > Animals > Reptiles > Testudines)
The steps and any description are KEGG's general ones. This genome's genes are matched to them by orthology.
Class: Metabolism > Glycan biosynthesis and metabolism

[Glycosaminoglycan biosynthesis, chondroitin sulfate backbone (module M00058, complete in this genome)]
(1) (Gal)2 (GlcA)1 (Xyl)1 (Ser)1 => (Gal)2 (GalNAc)1 (GlcA)1 (Xyl)1 (Ser)1. UDP-N-acetyl-D-galactosamine + G00157 <=> UDP + G00158 (R05929, EC 2.4.1.174). Catalysed by chondroitin sulfate N-acetylgalactosaminyltransferase 1/2: CSGALNACT1 (125635823), CSGALNACT2 (125639371).
(2) (Gal)2 (GalNAc)1 (GlcA)1 (Xyl)1 (Ser)1 => (Gal)2 (GalNAc)1 (GlcA)2 (Xyl)1 (Ser)1. UDP-D-glucuronate + G00158 <=> UDP + G00159 (R05931, EC 2.4.1.226). Catalysed by chondroitin polymerizing factor: CHPF (125644568); chondroitin polymerizing factor 2: CHPF2 (125632974); chondroitin sulfate synthase: CHSY3 (125637010), CHSY1 (125644423).
(3) (Gal)2 (GalNAc)1 (GlcA)2 (Xyl)1 (Ser)1 => (Gal)2 (GalNAc)2 (GlcA)2 (Xyl)1 (Ser)1. UDP-N-acetyl-D-galactosamine + G00159 <=> UDP + G00160 (R05932, EC 2.4.1.175). Catalysed by chondroitin polymerizing factor: CHPF; chondroitin sulfate synthase: CHSY3, CHSY1.

[Glycosaminoglycan biosynthesis, linkage tetrasaccharide (module M00057, partly present)]
(1) [Protein]-L-serine => (Xyl)1 (Ser)1. UDP-D-xylose + [Protein]-L-serine <=> UDP + G00154 (R05925, EC 2.4.2.26). Catalysed by protein xylosyltransferase: XYLT2 (125621246), XYLT1 (125643330).
(2) (Xyl)1 (Ser)1 => (Gal)1 (Xyl)1 (Ser)1. UDP-D-galactose + G00154 <=> UDP + G00155 (R05926, EC 2.4.1.133). Catalysed by xylosylprotein 4-beta-galactosyltransferase: B4GALT7 (125641634).
(3) (Gal)1 (Xyl)1 (Ser)1 => (Gal)2 (Xyl)1 (Ser)1. UDP-D-galactose + G00155 <=> UDP + G00156 (R05927, EC 2.4.1.134). Catalysed by galactosylxylosylprotein 3-beta-galactosyltransferase: B3GALT6 (125624374).
(4) (Gal)2 (Xyl)1 (Ser)1 => (Gal)2 (GlcA)1 (Xyl)1 (Ser)1. Reaction R05928. No gene is listed for this step.

[Further reactions]
* Chondroitin <=> Dermatan (R04104, EC 5.1.3.19). Catalysed by chondroitin-glucuronate 5-epimerase: DSEL (125632271), DSE (125634252).

[Other genes on the map]
* CHST11 (125627592): carbohydrate sulfotransferase 11 isoform X1 [K01017; EC 2.8.2.5]
* CHST3 (125640048): carbohydrate sulfotransferase 3 [K01020; EC 2.8.2.17]
* UST (125634078): dermatan/chondrotin sulfate uronyl 2-O-sulfotransferase UST [K03193; EC 2.8.2.-]
* CHST12 (125644352): carbohydrate sulfotransferase 12 [K04742; EC 2.8.2.5]
* CHST7 (125640622): carbohydrate sulfotransferase 7 [K04743; EC 2.8.2.17]
* CHST13 (125640677): carbohydrate sulfotransferase 13 [K07779; EC 2.8.2.5]
* CHST14 (125638808): carbohydrate sulfotransferase 14 [K08105; EC 2.8.2.35]
* CHST15 (125640111): carbohydrate sulfotransferase 15 [K08106; EC 2.8.2.33]

[Modules complete in this genome]
* Glycosaminoglycan biosynthesis, chondroitin sulfate backbone (M00058)
